Reactions with no subsystem in Alloscardovia criceti DSM 17774
Subsystem of EMBL GEMs Alloscardovia criceti DSM 17774, a genome-scale metabolic model of Alloscardovia criceti DSM 17774. It holds 10 reactions and 8 genes.

reaction | equation | compartment | EC | gene rule | PMID
GRXR: Glutaredoxin reductase | Glutaredoxin (oxidized) + 2 Reduced glutathione -> Glutaredoxin (reduced) + Oxidized glutathione | cytosol | 1.8.4.2 | WP_026181788.1 | -
KARA1i: Acetohydroxy acid isomeroreductase | (S)-2-Acetolactate + H+ + NADPH -> (R)-2,3-Dihydroxy-3-methylbutanoate + NADP+ | cytosol | 1.1.1.86 | WP_018142975.1 | -
KAT5: 3-ketoacyl-CoA thiolase | 3-Oxododecanoyl-CoA + CoA -> Acetyl-CoA + Decanoyl-CoA (n-C10:0CoA) | cytosol | 2.3.1.9 | - | -
HMGCOASi: Hydroxymethylglutaryl CoA synthase (ir) | Acetoacetyl-CoA + Acetyl-CoA + H2O -> CoA + H+ + Hydroxymethylglutaryl CoA | cytosol | 2.3.3.10 | WP_018143311.1 | -
HMGCOARi: Hydroxymethylglutaryl CoA reductase (ir) | 2 H+ + 2 NADPH + Hydroxymethylglutaryl CoA -> CoA + 2 NADP+ + R Mevalonate | cytosol | 1.1.1.34 | WP_018143312.1 | -
NCTPPRT: Nicotinate phosphoribosyltransferase | Nicotinate D-ribonucleotide + Diphosphate <-> H+ + Nicotinate + 5-Phospho-alpha-D-ribose 1-diphosphate | cytosol | - | WP_018142597.1 | -
PGK_1: Phosphoglycerate kinase | 3-Phospho-D-glyceroyl phosphate + ADP <-> 3-Phospho-D-glycerate + ATP | cytosol | - | WP_018143698.1 | -
PGM_1: Phosphoglycerate mutase | 3-Phospho-D-glycerate <-> D-Glycerate 2-phosphate | cytosol | 5.4.2.12 | WP_018143009.1 | -
PPGKr | D-Glucose 6-phosphate + H2O -> D-Glucose + Phosphate | cytosol | 3.1.3.9 | WP_018143053.1 | -
Growth: Biomass reaction | 0.000215957 10-Formyltetrahydrofolate + 0.497466 L-Alanine + 0.000215957 S-Adenosyl-L-methionine + 0.286451 L-Arginine + 0.233442 L-Asparagine + 0.233442 L-Aspartate + 52.4155 ATP + 0.00504062 Calcium + 0.00504062 Chloride + 0.000557809 CoA + 9.68419e-05 Co2+ + 0.129292 CTP + 0.000686609 Cu2+ + 0.0886878 L-Cysteine + 0.0253397 DATP + 0.0261638 DCTP + 0.0261638 DGTP + 0.0253397 DTTP + 0.000215957 FAD + 0.00650293 Fe2+ + 0.00756142 Fe3+ + 0.254849 L-Glutamine + 0.254849 L-Glutamate + 0.59329 Glycine + 0.208303 GTP + 47.0666 H2O + 0.0917461 L-Histidine + 0.281354 L-Isoleucine + 0.189029 Potassium + 0.436303 L-Leucine + 0.332324 L-Lysine + 0.148832 L-Methionine + 0.00840103 Magnesium + 0.000215957 5,10-Methylenetetrahydrofolate + 0.000669178 Mn2+ + 9.68419e-05 Menaquinol 8 + 0.00177318 NAD+ + 0.000432883 NADP+ + 0.179414 L-Phenylalanine + 0.214074 L-Proline + 0.000215957 Pyridoxal 5'-phosphate + 0.000215957 Riboflavin + 0.208977 L-Serine + 0.004201 Sulfate + 0.000215957 5,6,7,8-Tetrahydrofolate + 0.000215957 Thiamine diphosphate + 0.245675 L-Threonine + 0.0550478 L-Tryptophan + 0.133541 L-Tyrosine + 0.0968419 Undecaprenyl-diphospho-N-acetylmuramoyl-(N-acetylglucosamine)-L-ala-D-glu-meso-2,6-diaminopimeloyl-D-ala-D-ala + 0.139553 UTP + 0.409798 L-Valine + 0.000330231 Zinc -> 52.2462 ADP + 52.2462 H+ + 52.242 Phosphate + 0.749462 Diphosphate | cytosol | - | - | -